# Nutrient uptake > metal homeostasis > iron > regulation > bHLH-Ib-class iron/copper homeostasis regulator

Organism: Asparagus officinalis
Source: MapMan bin assignment (PLAZA 5.0)

Genes assigned to this bin (4):
- evm.TU.AsparagusV1_04.930.V1.1
- evm.TU.AsparagusV1_05.65.V1.1
- evm.TU.AsparagusV1_07.1632.V1.1
- evm.TU.AsparagusV1_07.1636.V1.1

Identifier: 25.4.2.1.6
Parent bin: Nutrient uptake > metal homeostasis > iron > regulation
